# Histidine metabolism - Aspergillus oryzae
KEGG pathway aor00340
Organism: Aspergillus oryzae (Eukaryotes > Fungi > Ascomycetes > Eurotiomycetes)
Projected from a reference pathway through KEGG orthologs, so not all of it need apply to this organism.
Class: Metabolism > Amino acid metabolism

## Histidine biosynthesis, PRPP => histidine (module M00026, complete in this genome)
(1) 5-Phospho-alpha-D-ribose 1-diphosphate <=> 1-(5-Phospho-D-ribosyl)-ATP. 1-(5-Phospho-D-ribosyl)-ATP + Diphosphate <=> ATP + 5-Phospho-alpha-D-ribose 1-diphosphate (R01071, EC 2.4.2.17). Catalysed by ATP phosphoribosyltransferase: unnamed protein product (AO090005000135).
(2) 1-(5-Phospho-D-ribosyl)-ATP => Phosphoribosyl-AMP. 1-(5-Phospho-D-ribosyl)-ATP + H2O <=> Phosphoribosyl-AMP + Diphosphate (R04035, EC 3.6.1.31). Catalysed by phosphoribosyl-ATP pyrophosphohydrolase / phosphoribosyl-AMP cyclohydrolase / histidinol dehydrogenase: unnamed protein product (AO090003000477).
(3) Phosphoribosyl-AMP => 5-(5-Phospho-D-ribosylaminoformimino)-1-(5-phosphoribosyl)-imidazole-4-carboxamide. Phosphoribosyl-AMP + H2O <=> 5-(5-Phospho-D-ribosylaminoformimino)-1-(5-phosphoribosyl)-imidazole-4-carboxamide (R04037, EC 3.5.4.19). Catalysed by phosphoribosyl-ATP pyrophosphohydrolase / phosphoribosyl-AMP cyclohydrolase / histidinol dehydrogenase: unnamed protein product.
(4) 5-(5-Phospho-D-ribosylaminoformimino)-1-(5-phosphoribosyl)-imidazole-4-carboxamide <=> N-(5'-Phospho-D-1'-ribulosylformimino)-5-amino-1-(5''-phospho-D-ribosyl)-4-imidazolecarboxamide (R04640, EC 5.3.1.16). Catalysed by phosphoribosylformimino-5-aminoimidazole carboxamide ribotide isomerase: unnamed protein product (AO090009000641).
(5) N-(5'-Phospho-D-1'-ribulosylformimino)-5-amino-1-(5''-phospho-D-ribosyl)-4-imidazolecarboxamide => D-erythro-1-(Imidazol-4-yl)glycerol 3-phosphate. N-(5'-Phospho-D-1'-ribulosylformimino)-5-amino-1-(5''-phospho-D-ribosyl)-4-imidazolecarboxamide + L-Glutamine <=> D-erythro-1-(Imidazol-4-yl)glycerol 3-phosphate + 1-(5'-Phosphoribosyl)-5-amino-4-imidazolecarboxamide + L-Glutamate (R04558, EC 4.3.2.10). Catalysed by imidazole glycerol-phosphate synthase: unnamed protein product (AO090001000740).
(6) D-erythro-1-(Imidazol-4-yl)glycerol 3-phosphate => 3-(Imidazol-4-yl)-2-oxopropyl phosphate. D-erythro-1-(Imidazol-4-yl)glycerol 3-phosphate <=> 3-(Imidazol-4-yl)-2-oxopropyl phosphate + H2O (R03457, EC 4.2.1.19). Catalysed by imidazoleglycerol-phosphate dehydratase: unnamed protein product (AO090701000070).
(7) 3-(Imidazol-4-yl)-2-oxopropyl phosphate <=> L-Histidinol phosphate. L-Histidinol phosphate + 2-Oxoglutarate <=> 3-(Imidazol-4-yl)-2-oxopropyl phosphate + L-Glutamate (R03243, EC 2.6.1.9). Catalysed by histidinol-phosphate aminotransferase: unnamed protein product (AO090012000450).
(8) L-Histidinol phosphate => L-Histidinol. L-Histidinol phosphate + H2O <=> L-Histidinol + Orthophosphate (R03013, EC 3.1.3.15). Catalysed by histidinol-phosphatase (PHP family): unnamed protein product (AO090010000720), unnamed protein product (AO090206000105).
(9) L-Histidinol => L-Histidinal. L-Histidinol + NAD+ <=> L-Histidinal + NADH + H+ (R03012, EC 1.1.1.23). Catalysed by phosphoribosyl-ATP pyrophosphohydrolase / phosphoribosyl-AMP cyclohydrolase / histidinol dehydrogenase: unnamed protein product.
(10) L-Histidinal => L-Histidine. L-Histidinal + H2O + NAD+ <=> L-Histidine + NADH + H+ (R01163, EC 1.1.1.23). Catalysed by phosphoribosyl-ATP pyrophosphohydrolase / phosphoribosyl-AMP cyclohydrolase / histidinol dehydrogenase: unnamed protein product.

## Ergothioneine biosynthesis, fungi, histidine => ergothioneine (module M01061, complete in this genome)
(1) L-Histidine => Hercynine. L-Histidine + 3 S-Adenosyl-L-methionine + H+ <=> Hercynine + 3 S-Adenosyl-L-homocysteine (R01169, EC 2.1.1.44). Catalysed by L-histidine Nalpha-methyltransferase / hercynylcysteine S-oxide synthase: unnamed protein product (AO090012000265), unnamed protein product (AO090023000415).
(2) Hercynine => S-(Hercyn-2-yl)-L-cysteine S-oxide. Hercynine + L-Cysteine + Oxygen <=> S-(Hercyn-2-yl)-L-cysteine S-oxide + H2O (R11014, EC 1.21.3.10). Catalysed by L-histidine Nalpha-methyltransferase / hercynylcysteine S-oxide synthase: unnamed protein product.
(3) S-(Hercyn-2-yl)-L-cysteine S-oxide => Ergothioneine. S-(Hercyn-2-yl)-L-cysteine S-oxide + Reduced acceptor <=> Ergothioneine + Pyruvate + Ammonia + Acceptor (R11023, EC 4.4.1.36). Catalysed by hercynylcysteine S-oxide lyase: unnamed protein product (AO090026000291), unnamed protein product (AO090124000013).

## Further reactions
- Imidazole-4-acetaldehyde => Imidazole-4-acetate. Imidazole-4-acetaldehyde + NAD+ + H2O <=> Imidazole-4-acetate + NADH + H+ (R04065, EC 1.2.1.3). Catalysed by aldehyde dehydrogenase (NAD+): unnamed protein product (AO090009000417), unnamed protein product (AO090023000467), unnamed protein product (AO090023000697), unnamed protein product (AO090026000741), unnamed protein product (AO090701000318).
- N-Methylhistamine => Methylimidazole acetaldehyde. N-Methylhistamine + H2O + Oxygen <=> Methylimidazole acetaldehyde + Ammonia + Hydrogen peroxide (R04674, EC 1.4.3.4). Catalysed by monoamine oxidase: unnamed protein product (AO090023000744), unnamed protein product (AO090103000118), unnamed protein product (AO090113000186).
- Carnosine => beta-Alanyl-N(pi)-methyl-L-histidine. S-Adenosyl-L-methionine + Carnosine <=> S-Adenosyl-L-homocysteine + beta-Alanyl-N(pi)-methyl-L-histidine (R02144, EC 2.1.1.22). Catalysed by carnosine N-methyltransferase: unnamed protein product (AO090005001199).

## Modules complete in this genome
- Histidine biosynthesis, PRPP => histidine (M00026)
- Ergothioneine biosynthesis, fungi, histidine => ergothioneine (M01061)
